A KEGG organism pathway
Organism: Chitinophaga caeni (Prokaryotes > Bacteria > Bacteroidota > Chitinophaga)
Derived from the reference map by orthology, which does not show that the pathway is active here.

[Reactions]
Benzoyl phosphate => Benzoate. Benzoyl phosphate + H2O <=> Benzoate + Orthophosphate (R01421, EC 3.6.1.7). Catalysed by acylphosphatase: COR50_20960.
Phenol => 4-Hydroxybenzoate. 4-Hydroxybenzoate <=> Phenol + CO2 (R01238, EC 4.1.1.61). Catalysed by flavin prenyltransferase: COR50_12930.
Crotonoyl-CoA => (S)-3-Hydroxybutanoyl-CoA. (S)-3-Hydroxybutanoyl-CoA <=> Crotonoyl-CoA + H2O (R03026, EC 4.2.1.17). Catalysed by enoyl-CoA hydratase: COR50_11920.

This pathway is Aminobenzoate degradation - Chitinophaga caeni.
KEGG pathway cbae00627
Class: Metabolism > Xenobiotics biodegradation and metabolism
